Alanine and Aspartate Metabolism in Hymenobacter roseosalivarius DSM 11622
Subsystem of EMBL GEMs Hymenobacter roseosalivarius DSM 11622, a genome-scale metabolic model of Hymenobacter roseosalivarius DSM 11622. It holds 7 reactions and 11 genes.
The model file names no subsystems; reactions are grouped by the subsystem or pathway that their identifiers have in BiGG, VMH, KEGG or MetaCyc, so a group may be only a fragment of its pathway.

reaction | equation | compartment | EC | gene rule | PMID
Alanine racemase | L-Alanine <=> D-Alanine | cytosol | 5.1.1.1 | WP_084443906.1 | -
L-alanine transaminase | 2-Oxoglutarate + L-Alanine <=> L-Glutamate + Pyruvate | cytosol | 2.6.1.2 | WP_084444190.1 | -
Aspartate transaminase | 2-Oxoglutarate + L-Aspartate <=> L-Glutamate + Oxaloacetate | cytosol | 2.6.1.1 | WP_084443560.1 or WP_084444190.1 or WP_084444560.1 or WP_084445482.1 or WP_084446747.1 | -
L-asparaginase | L-Asparagine + H2O => L-Aspartate + Ammonium | periplasm | 3.5.1.38 | WP_084444877.1 | -
L-asparaginase | L-Asparagine + H2O => L-Aspartate + Ammonium | cytosol | 3.5.1.38 | WP_084444877.1 or WP_084446991.1 | -
Asparagine synthase (glutamine-hydrolysing) | L-Aspartate + ATP + L-Glutamine + H2O => AMP + L-Asparagine + L-Glutamate + H+ + Diphosphate | cytosol | 6.3.5.4 | WP_084444370.1 or WP_084444402.1 | -
L-aspartase | L-Aspartate => Fumarate + Ammonium | cytosol | 4.3.1.1 | WP_084443704.1 | -

Genes: WP_084443906.1, WP_084444190.1, WP_084444877.1, WP_084446991.1, WP_084444370.1, WP_084444402.1, WP_084443704.1, WP_084443560.1, WP_084444560.1, WP_084445482.1, WP_084446747.1